Tricarboxylic acid cycle in Streptomyces jeddahensis

Class: Carbohydrate metabolism. Proteins placed by automatic annotation (unreviewed entries).

Sub-pathway: isocitrate from oxaloacetate
Step 1 of 2: citrate synthase (unknown stereospecificity) (EC 2.3.3.16); citrate (Si)-synthase (EC 2.3.3.1). Genes: gltA2 (STSP_44790, A0A177HM98)
  oxaloacetate + acetyl-CoA + H2O = citrate + CoA + H(+) [RHEA:16845]
Step 2 of 2: aconitate hydratase (EC 4.2.1.3). Genes: acnA (STSP_38900, A0A177HPM9)
  citrate = D-threo-isocitrate [RHEA:10336]

Sub-pathway: succinyl-CoA from 2-oxoglutarate (dehydrogenase route)
Step 1 of 1: dihydrolipoyllysine-residue succinyltransferase (EC 2.3.1.61); oxoglutarate dehydrogenase (succinyl-transferring) (EC 1.2.4.2); 2-oxoglutarate decarboxylase (EC 4.1.1.71); 2-hydroxy-3-oxoadipate synthase (EC 2.2.1.5). Genes: kgd (STSP_31940, A0A177HS14)
  N(6)-[(R)-dihydrolipoyl]-L-lysyl-[protein] + succinyl-CoA = N(6)-[(R)-S(8)-succinyldihydrolipoyl]-L-lysyl-[protein] + CoA [RHEA:15213]
  N(6)-[(R)-lipoyl]-L-lysyl-[protein] + 2-oxoglutarate + H(+) = N(6)-[(R)-S(8)-succinyldihydrolipoyl]-L-lysyl-[protein] + CO2 [RHEA:12188]
  2-oxoglutarate + H(+) = succinate semialdehyde + CO2 [RHEA:10524]
  glyoxylate + 2-oxoglutarate + H(+) = 2-hydroxy-3-oxoadipate + CO2 [RHEA:14341]

Sub-pathway: succinate from succinyl-CoA (ligase route)
Step 1 of 1: succinate--CoA ligase (ADP-forming) (EC 6.2.1.5); succinate--CoA ligase (GDP-forming) (EC 6.2.1.4). Genes: sucC_2 (STSP_64120, A0A177HIF2), sucD_3 (STSP_64130, A0A177HJ40), sucC_1 (STSP_34510, A0A177HQY2), sucD_2 (STSP_34520, A0A177HRR0)
  succinate + ATP + CoA = succinyl-CoA + ADP + phosphate [RHEA:17661]
  GTP + succinate + CoA = succinyl-CoA + GDP + phosphate [RHEA:22120]

Sub-pathway: fumarate from succinate (eukaryal route)
Step 1 of 1: succinate dehydrogenase (EC 1.3.5.1). Genes: sdhA_1 (STSP_34950, A0A177HRA8)
  a quinone + succinate = fumarate + a quinol [RHEA:40523]

Sub-pathway: (S)-malate from fumarate
Step 1 of 1: fumarate hydratase (EC 4.2.1.2). Genes: fumC (STSP_04740, A0A177HZB7)
  (S)-malate = fumarate + H2O [RHEA:12460]

Not placed at a step:
Other members. Genes: citA (STSP_45730, A0A177HM71)
